Pathway: Porphyrin metabolism - Chryseobacterium gleum
KEGG pathway cgle00860
Organism: Chryseobacterium gleum (Prokaryotes > Bacteria > Bacteroidota > Chryseobacterium)
The steps and any description are KEGG's general ones. This genome's genes are matched to them by orthology.
Class: Metabolism > Metabolism of cofactors and vitamins

[Heme biosynthesis, plants and bacteria, glutamate => heme (module M00121, complete in this genome)]
Step 1: L-Glutamate => L-Glutamyl-tRNA(Glu). tRNA(Glu) + L-Glutamate + ATP <=> L-Glutamyl-tRNA(Glu) + Diphosphate + AMP (R05578, EC 6.1.1.17). Catalysed by glutamyl-tRNA synthetase: gltX (NCTC11432_02869).
Step 2: L-Glutamyl-tRNA(Glu) => (S)-4-Amino-5-oxopentanoate. L-Glutamyl-tRNA(Glu) + NADPH + H+ <=> (S)-4-Amino-5-oxopentanoate + tRNA(Glu) + NADP+ (R04109, EC 1.2.1.70). Catalysed by glutamyl-tRNA reductase: hemA (NCTC11432_03497).
Step 3: (S)-4-Amino-5-oxopentanoate => 5-Aminolevulinate. 5-Aminolevulinate <=> (S)-4-Amino-5-oxopentanoate (R02272, EC 5.4.3.8). Catalysed by glutamate-1-semialdehyde 2,1-aminomutase: hemL (NCTC11432_02052).
Step 4: 5-Aminolevulinate => Porphobilinogen. 2 5-Aminolevulinate <=> Porphobilinogen + 2 H2O (R00036, EC 4.2.1.24). Catalysed by porphobilinogen synthase: hemB (NCTC11432_02280).
Step 5: Porphobilinogen => Hydroxymethylbilane. 4 Porphobilinogen + H2O <=> Hydroxymethylbilane + 4 Ammonia (R00084, EC 2.5.1.61). Catalysed by hydroxymethylbilane synthase: hemC (NCTC11432_03496).
Step 6: Hydroxymethylbilane => Uroporphyrinogen III. Hydroxymethylbilane <=> Uroporphyrinogen III + H2O (R03165, EC 4.2.1.75). Catalysed by uroporphyrinogen-III synthase: NCTC11432_03495, NCTC11432_03580.
Step 7: Uroporphyrinogen III => Coproporphyrinogen III. Uroporphyrinogen III <=> Coproporphyrinogen III + 4 CO2 (R03197, EC 4.1.1.37). Catalysed by uroporphyrinogen decarboxylase: hemE (NCTC11432_03494).
Step 8: Coproporphyrinogen III => Protoporphyrinogen IX. Coproporphyrinogen III + 2 S-Adenosyl-L-methionine <=> Protoporphyrinogen IX + 2 CO2 + 2 L-Methionine + 2 5'-Deoxyadenosine (R06895, EC 1.3.98.3). Catalysed by oxygen-independent coproporphyrinogen III oxidase: hemN_1 (NCTC11432_00060).
Step 9: Protoporphyrinogen IX => Protoporphyrin. Protoporphyrinogen IX + 3 Acceptor <=> Protoporphyrin + 3 Reduced acceptor (R12605, EC 1.3.99.-). Catalysed by protoporphyrinogen IX oxidase: NCTC11432_05230.
Step 10: Protoporphyrin => Heme. Protoporphyrin + Fe2+ <=> Heme + 2 H+ (R00310, EC 4.98.1.1). Catalysed by protoporphyrin/coproporphyrin ferrochelatase: hemH (NCTC11432_02514).

[Further reactions]
  Uroporphyrinogen III => Precorrin 2. 2 S-Adenosyl-L-methionine + Uroporphyrinogen III <=> 2 S-Adenosyl-L-homocysteine + Precorrin 2 (R03194, EC 2.1.1.107). Catalysed by uroporphyrin-III C-methyltransferase: cysG_1 (NCTC11432_00799).
  Cob(II)yrinate a,c diamide => Adenosyl cobyrinate a,c diamide. 2 ATP + 2 Cob(II)yrinate a,c diamide + [Reduced NADPH---hemoprotein reductase] <=> 2 Triphosphate + 2 Adenosyl cobyrinate a,c diamide + [Oxidized NADPH---hemoprotein reductase] (R12184, EC 2.5.1.17). Catalysed by cob(I)alamin adenosyltransferase: yvqK (NCTC11432_02272).
  Dimethylbenzimidazole => N1-(5-Phospho-alpha-D-ribosyl)-5,6-dimethylbenzimidazole. Nicotinate D-ribonucleotide + Dimethylbenzimidazole <=> Nicotinate + N1-(5-Phospho-alpha-D-ribosyl)-5,6-dimethylbenzimidazole + H+ (R04148, EC 2.4.2.21). Catalysed by nicotinate-nucleotide--dimethylbenzimidazole phosphoribosyltransferase: cobT_1 (NCTC11432_05054), cobT_2 (NCTC11432_05055).
  N1-(5-Phospho-alpha-D-ribosyl)-5,6-dimethylbenzimidazole => alpha-Ribazole. N1-(5-Phospho-alpha-D-ribosyl)-5,6-dimethylbenzimidazole + H2O <=> alpha-Ribazole + Orthophosphate (R04594, EC 3.1.3.73). Catalysed by alpha-ribazole phosphatase: cobC (NCTC11432_05058).
  Adenosine-GDP-cobinamide + alpha-Ribazole => Cobamide coenzyme. Cobamide coenzyme + GMP <=> Adenosine-GDP-cobinamide + alpha-Ribazole (R05223, EC 2.7.8.26). Catalysed by adenosylcobinamide-GDP ribazoletransferase: NCTC11432_05057.
  Coproporphyrin III => Fe-coproporphyrin III. Fe-coproporphyrin III + 2 H+ <=> Coproporphyrin III + Fe2+ (R11329, EC 4.99.1.9). Catalysed by protoporphyrin/coproporphyrin ferrochelatase: hemH.
  Cob(I)yrinate a,c diamide => Adenosyl cobyrinate a,c diamide. Cob(I)yrinate a,c diamide + ATP <=> Adenosyl cobyrinate a,c diamide + Triphosphate (R05220, EC 2.5.1.17). Catalysed by cob(I)alamin adenosyltransferase: yvqK.
  Uroporphyrinogen I => Coproporphyrinogen I. Uroporphyrinogen I <=> Coproporphyrinogen I + 4 CO2 (R04972, EC 4.1.1.37). Catalysed by uroporphyrinogen decarboxylase: hemE.
  Protoporphyrin => Magnesium protoporphyrin. ATP + Protoporphyrin + Magnesium cation + H2O <=> ADP + Orthophosphate + Magnesium protoporphyrin + 2 H+ (R03877, EC 6.6.1.1). Catalysed by magnesium chelatase subunit I: NCTC11432_00142.
  Cob(I)alamin => Cobamide coenzyme. ATP + Cob(I)alamin <=> Triphosphate + Cobamide coenzyme (R01492, EC 2.5.1.17). Catalysed by cob(I)alamin adenosyltransferase: yvqK.
  Cobinamide => Adenosyl cobinamide. ATP + Cobinamide <=> Triphosphate + Adenosyl cobinamide (R07268, EC 2.5.1.17). Catalysed by cob(I)alamin adenosyltransferase: yvqK.

[Modules complete in this genome]
  Heme biosynthesis, plants and bacteria, glutamate => heme (M00121)
